Menaquinone biosynthesis in Paenibacillus rhizophilus

Class: Quinol/quinone metabolism. Proteins placed by automatic annotation (unreviewed entries).

Sub-pathway: menaquinol from 1,4-dihydroxy-2-naphthoate
Step 2 of 2: demethylmenaquinone methyltransferase (EC 2.1.1.163). Genes: menG (EH198_00400, A0A3N9P9L2)
  a 2-demethylmenaquinol + S-adenosyl-L-methionine = a menaquinol + S-adenosyl-L-homocysteine + H(+) [RHEA:42640]

Not placed at a step:
Member: futalosine hydrolase (EC 3.2.2.26). Genes: mqnB (EH198_20260, A0A3N9P1N8)
  futalosine + H2O = dehypoxanthine futalosine + hypoxanthine [RHEA:25904]
Member: aminodeoxyfutalosine synthase (EC 2.5.1.120). Genes: mqnE (EH198_07750, A0A3N9Q0M7)
  3-[(1-carboxyvinyl)-oxy]benzoate + S-adenosyl-L-methionine + H2O = 6-amino-6-deoxyfutalosine + hydrogencarbonate + L-methionine + H(+) [RHEA:33075]
Member: cyclic dehypoxanthinyl futalosine synthase (EC 1.21.98.1). Genes: mqnC (EH198_06480, A0A3N9P8U4)
  dehypoxanthine futalosine + S-adenosyl-L-methionine = cyclic dehypoxanthinylfutalosinate + 5'-deoxyadenosine + L-methionine + H(+) [RHEA:33083]
Member: 5,8-dihydroxy-2-naphthoate synthase (EC 4.1.99.29). Genes: mqnD (EH198_20255, A0A3N9NZB1)
  cyclic dehypoxanthinylfutalosinate = 1,4-dihydroxy-6-naphthoate + dihydroxyacetone [RHEA:33087]
Member: chorismate dehydratase (EC 4.2.1.151). Genes: mqnA (EH198_00415, A0A3N9P9P4)
  chorismate = 3-[(1-carboxyvinyl)-oxy]benzoate + H2O [RHEA:40051]
Other members. Genes: EH198_15760 (A0A3N9P4F3)
